Chromatin organisation > histone chaperone activities > histone chaperone (NRP)
Setaria italica, MapMan bin assignment (PLAZA 5.0)

Identifier: 12.2.7
Parent bin: Chromatin organisation > histone chaperone activities

Genes assigned to this bin (2):
- Seita.7G123700
- Seita.1G207100
